Transport in Borreliella bissettiae DN127
Subsystem of KBase model GCF_000222305.1, a genome-scale metabolic model of Borreliella bissettiae DN127. It holds 34 reactions and 18 genes.
The model file names no subsystems; reactions are grouped by the subsystem or pathway that their identifiers have in BiGG, VMH, KEGG or MetaCyc, so a group may be only a fragment of its pathway.

reaction | equation | compartment | EC | gene rule | PMID
rxn05542_c0: oligopeptide-transporting ATPase | H2O [cytosol] + ATP [cytosol] + L-alanylglycine [extracellular space] -> ADP [cytosol] + Phosphate [cytosol] + H+ [cytosol] + L-alanylglycine [cytosol] | several | 3.6.3.23, 3.A.1.5.- | BBIDN127_RS01635 or (BBIDN127_RS03735 and BBIDN127_RS01625) or BBIDN127_RS01630 or (BBIDN127_RS01615 and BBIDN127_RS04305 and BBIDN127_RS01605 and BBIDN127_RS01610 and BBIDN127_RS06820) | -
rxn05545_c0: Dipeptide transport via ABC system (ala-thr) | H2O [cytosol] + ATP [cytosol] + ala-L-Thr-L [extracellular space] -> ADP [cytosol] + Phosphate [cytosol] + H+ [cytosol] + ala-L-Thr-L [cytosol] | several | 3.A.1.5.- | BBIDN127_RS01635 or (BBIDN127_RS03735 and BBIDN127_RS01625) or BBIDN127_RS01630 or (BBIDN127_RS01615 and BBIDN127_RS04305 and BBIDN127_RS01605 and BBIDN127_RS01610 and BBIDN127_RS06820) | -
rxn05541_c0: Dipeptide transport via ABC system (ala-glu) | H2O [cytosol] + ATP [cytosol] + ala-L-glu-L [extracellular space] -> ADP [cytosol] + Phosphate [cytosol] + H+ [cytosol] + ala-L-glu-L [cytosol] | several | 3.A.1.5.- | BBIDN127_RS01635 or (BBIDN127_RS03735 and BBIDN127_RS01625) or BBIDN127_RS01630 or (BBIDN127_RS01615 and BBIDN127_RS04305 and BBIDN127_RS01605 and BBIDN127_RS01610 and BBIDN127_RS06820) | -
rxn05647_c0: salicin transport via PEP:Pyr PTS | Phosphoenolpyruvate [cytosol] + Salicin [extracellular space] <-> Pyruvate [cytosol] + Salicin-6P [cytosol] | several | - | BBIDN127_RS02755 | -
rxn05526_c0: chromate transport out via proton antiport | H+ [extracellular space] + chromate [cytosol] <-> H+ [cytosol] + chromate [extracellular space] | several | 2.A.51.-.- | BBIDN127_RS02230 | -
rxn05539_c0: oligopeptide-transporting ATPase | H2O [cytosol] + ATP [cytosol] + Cys-Gly [extracellular space] -> ADP [cytosol] + Phosphate [cytosol] + H+ [cytosol] + Cys-Gly [cytosol] | several | 3.6.3.23, 3.A.1.5.- | BBIDN127_RS01635 or (BBIDN127_RS03735 and BBIDN127_RS01625) or BBIDN127_RS01630 or (BBIDN127_RS01615 and BBIDN127_RS04305 and BBIDN127_RS01605 and BBIDN127_RS01610 and BBIDN127_RS06820) | -
rxn05535_c0: oligopeptide-transporting ATPase | H2O [cytosol] + ATP [cytosol] + Gly-Met [extracellular space] -> ADP [cytosol] + Phosphate [cytosol] + H+ [cytosol] + Gly-Met [cytosol] | several | 3.6.3.23, 3.A.1.5.- | BBIDN127_RS01635 or (BBIDN127_RS03735 and BBIDN127_RS01625) or BBIDN127_RS01630 or (BBIDN127_RS01615 and BBIDN127_RS04305 and BBIDN127_RS01605 and BBIDN127_RS01610 and BBIDN127_RS06820) | -
rxn05533_c0: oligopeptide-transporting ATPase | H2O [cytosol] + ATP [cytosol] + ala-L-asp-L [extracellular space] -> ADP [cytosol] + Phosphate [cytosol] + H+ [cytosol] + ala-L-asp-L [cytosol] | several | 3.6.3.23, 3.A.1.5.- | BBIDN127_RS01635 or (BBIDN127_RS03735 and BBIDN127_RS01625) or BBIDN127_RS01630 or (BBIDN127_RS01615 and BBIDN127_RS04305 and BBIDN127_RS01605 and BBIDN127_RS01610 and BBIDN127_RS06820) | -
rxn12850_c0: Gly-Phe ABC transporters | H2O [cytosol] + ATP [cytosol] + Gly-Phe [extracellular space] -> ADP [cytosol] + Phosphate [cytosol] + H+ [cytosol] + Gly-Phe [cytosol] | several | 3.A.1.5.- | BBIDN127_RS01635 or (BBIDN127_RS03735 and BBIDN127_RS01625) or BBIDN127_RS01630 or (BBIDN127_RS01615 and BBIDN127_RS04305 and BBIDN127_RS01605 and BBIDN127_RS01610 and BBIDN127_RS06820) | -
rxn12848_c0: Gly-Cys ABC transporters | H2O [cytosol] + ATP [cytosol] + Gly-Cys [extracellular space] -> ADP [cytosol] + Phosphate [cytosol] + H+ [cytosol] + Gly-Cys [cytosol] | several | 3.A.1.5.- | BBIDN127_RS01635 or (BBIDN127_RS03735 and BBIDN127_RS01625) or BBIDN127_RS01630 or (BBIDN127_RS01615 and BBIDN127_RS04305 and BBIDN127_RS01605 and BBIDN127_RS01610 and BBIDN127_RS06820) | -
rxn05547_c0: oligopeptide-transporting ATPase | H2O [cytosol] + ATP [cytosol] + Gly-Gln [extracellular space] -> ADP [cytosol] + Phosphate [cytosol] + H+ [cytosol] + Gly-Gln [cytosol] | several | 3.6.3.23, 3.A.1.5.- | BBIDN127_RS01635 or (BBIDN127_RS03735 and BBIDN127_RS01625) or BBIDN127_RS01630 or (BBIDN127_RS01615 and BBIDN127_RS04305 and BBIDN127_RS01605 and BBIDN127_RS01610 and BBIDN127_RS06820) | -
rxn10571_c0: Mg2+-importing ATPase | H2O [cytosol] + ATP [cytosol] + Mg [extracellular space] -> ADP [cytosol] + Phosphate [cytosol] + H+ [cytosol] + Mg [cytosol] | several | 3.6.3.2, 7.2.2.m | - | -
rxn05549_c0: monosaccharide-transporting ATPase | H2O [cytosol] + ATP [cytosol] + Thyminose [extracellular space] -> ADP [cytosol] + Phosphate [cytosol] + H+ [cytosol] + Thyminose [cytosol] | several | 3.6.3.17 | BBIDN127_RS03390 and BBIDN127_RS01560 and BBIDN127_RS01555 and BBIDN127_RS03395 | -
rxn12851_c0: Gly-Try ABC transporters | H2O [cytosol] + ATP [cytosol] + Gly-Tyr [extracellular space] -> ADP [cytosol] + Phosphate [cytosol] + H+ [cytosol] + Gly-Tyr [cytosol] | several | 3.A.1.5.- | BBIDN127_RS01635 or (BBIDN127_RS03735 and BBIDN127_RS01625) or BBIDN127_RS01630 or (BBIDN127_RS01615 and BBIDN127_RS04305 and BBIDN127_RS01605 and BBIDN127_RS01610 and BBIDN127_RS06820) | -
rxn05209_c0: Proton sodium antiport | H+ [cytosol] + Na+ [extracellular space] <-> H+ [extracellular space] + Na+ [cytosol] | several | - | BBIDN127_RS02205 or BBIDN127_RS02205 | -
rxn05544_c0: oligopeptide-transporting ATPase | H2O [cytosol] + ATP [cytosol] + Ala-Leu [extracellular space] -> ADP [cytosol] + Phosphate [cytosol] + H+ [cytosol] + Ala-Leu [cytosol] | several | 3.6.3.23, 3.A.1.5.- | BBIDN127_RS01635 or (BBIDN127_RS03735 and BBIDN127_RS01625) or BBIDN127_RS01630 or (BBIDN127_RS01615 and BBIDN127_RS04305 and BBIDN127_RS01605 and BBIDN127_RS01610 and BBIDN127_RS06820) | -
rxn05537_c0: oligopeptide-transporting ATPase | H2O [cytosol] + ATP [cytosol] + gly-asp-L [extracellular space] -> ADP [cytosol] + Phosphate [cytosol] + H+ [cytosol] + gly-asp-L [cytosol] | several | 3.6.3.23 | BBIDN127_RS01635 or (BBIDN127_RS03735 and BBIDN127_RS01625) or BBIDN127_RS01630 or (BBIDN127_RS01615 and BBIDN127_RS04305 and BBIDN127_RS01605 and BBIDN127_RS01610 and BBIDN127_RS06820) | -
rxn05201_c0: Hypoxanthine ion-coupled transport | H+ [extracellular space] + HYXN [extracellular space] <-> H+ [cytosol] + HYXN [cytosol] | several | - | BBIDN127_RS04325 and BBIDN127_RS04330 | -
rxn05538_c0: Dipeptide transport via ABC system (gly-pro-L) | H2O [cytosol] + ATP [cytosol] + gly-pro-L [extracellular space] -> ADP [cytosol] + Phosphate [cytosol] + H+ [cytosol] + gly-pro-L [cytosol] | several | 3.A.1.5.- | BBIDN127_RS01635 or (BBIDN127_RS03735 and BBIDN127_RS01625) or BBIDN127_RS01630 or (BBIDN127_RS01615 and BBIDN127_RS04305 and BBIDN127_RS01605 and BBIDN127_RS01610 and BBIDN127_RS06820) | -
rxn05644_c0: D-ribose transport out via ABC system | H2O [cytosol] + ATP [cytosol] + D-Ribose [cytosol] -> ADP [cytosol] + Phosphate [cytosol] + H+ [cytosol] + D-Ribose [extracellular space] | several | 3.A.1.2.- | BBIDN127_RS03395 and BBIDN127_RS03390 and BBIDN127_RS01560 and BBIDN127_RS01555 | -
rxn12849_c0: Gly-Leu ABC transporters | H2O [cytosol] + ATP [cytosol] + Gly-Leu [extracellular space] -> ADP [cytosol] + Phosphate [cytosol] + H+ [cytosol] + Gly-Leu [cytosol] | several | 3.A.1.5.- | BBIDN127_RS01635 or (BBIDN127_RS03735 and BBIDN127_RS01625) or BBIDN127_RS01630 or (BBIDN127_RS01615 and BBIDN127_RS04305 and BBIDN127_RS01605 and BBIDN127_RS01610 and BBIDN127_RS06820) | -
rxn05468_c0: O2 transport via diffusion | O2 [extracellular space] <-> O2 [cytosol] | several | - | - | -
rxn05534_c0: Dipeptide transport via ABC system (gly-glu) | H2O [cytosol] + ATP [cytosol] + gly-glu-L [extracellular space] -> ADP [cytosol] + Phosphate [cytosol] + H+ [cytosol] + gly-glu-L [cytosol] | several | - | BBIDN127_RS01635 or (BBIDN127_RS03735 and BBIDN127_RS01625) or BBIDN127_RS01630 or (BBIDN127_RS01615 and BBIDN127_RS04305 and BBIDN127_RS01605 and BBIDN127_RS01610 and BBIDN127_RS06820) | -
rxn05540_c0: oligopeptide-transporting ATPase | H2O [cytosol] + ATP [cytosol] + Ala-Gln [extracellular space] -> ADP [cytosol] + Phosphate [cytosol] + H+ [cytosol] + Ala-Gln [cytosol] | several | 3.6.3.23, 3.A.1.5.- | BBIDN127_RS01635 or (BBIDN127_RS03735 and BBIDN127_RS01625) or BBIDN127_RS01630 or (BBIDN127_RS01615 and BBIDN127_RS04305 and BBIDN127_RS01605 and BBIDN127_RS01610 and BBIDN127_RS06820) | -
rxn05536_c0: Dipeptide transport via ABC system (met-ala) | H2O [cytosol] + ATP [cytosol] + met-L-ala-L [extracellular space] -> ADP [cytosol] + Phosphate [cytosol] + H+ [cytosol] + met-L-ala-L [cytosol] | several | 3.A.1.5.- | BBIDN127_RS01635 or (BBIDN127_RS03735 and BBIDN127_RS01625) or BBIDN127_RS01630 or (BBIDN127_RS01615 and BBIDN127_RS04305 and BBIDN127_RS01605 and BBIDN127_RS01610 and BBIDN127_RS06820) | -
rxn05546_c0: Dipeptide transport via ABC system (gly-asn) | H2O [cytosol] + ATP [cytosol] + gly-asn-L [extracellular space] -> ADP [cytosol] + Phosphate [cytosol] + H+ [cytosol] + gly-asn-L [cytosol] | several | 3.A.1.5.- | BBIDN127_RS01635 or (BBIDN127_RS03735 and BBIDN127_RS01625) or BBIDN127_RS01630 or (BBIDN127_RS01615 and BBIDN127_RS04305 and BBIDN127_RS01605 and BBIDN127_RS01610 and BBIDN127_RS06820) | -
rxn05543_c0: oligopeptide-transporting ATPase | H2O [cytosol] + ATP [cytosol] + Ala-His [extracellular space] -> ADP [cytosol] + Phosphate [cytosol] + H+ [cytosol] + Ala-His [cytosol] | several | 3.6.3.23, 3.A.1.5.- | BBIDN127_RS01635 or (BBIDN127_RS03735 and BBIDN127_RS01625) or BBIDN127_RS01630 or (BBIDN127_RS01615 and BBIDN127_RS04305 and BBIDN127_RS01605 and BBIDN127_RS01610 and BBIDN127_RS06820) | -
rxn05467_c0: CO2 transporter via diffusion | CO2 [extracellular space] <-> CO2 [cytosol] | several | - | - | -
rxn05466_c0: Ammonia transport via diffusion | NH3 [extracellular space] -> NH3 [cytosol] | several | - | - | -
rxn10474_c0: cobalt transport in/out via permease (no H+) | Co2+ [extracellular space] -> Co2+ [cytosol] | several | - | - | -
rxn05513_c0: calcium efflux  via ABC system | ADP [cytosol] + Phosphate [cytosol] + Ca2+ [extracellular space] + H+ [cytosol] -> H2O [cytosol] + ATP [cytosol] + Ca2+ [cytosol] | several | 3.6.3.-, 3.6.3.8, 7.2.2.h | - | -
rxn05651_c0: sulfate transport in via proton symport | Sulfate [extracellular space] + H+ [extracellular space] -> Sulfate [cytosol] + H+ [cytosol] | several | 2.A.53.-.- | - | -
rxn10868_c0: ammonium transport out via K+ antiport | NH3 [extracellular space] + K+ [cytosol] -> NH3 [cytosol] + K+ [extracellular space] | several | - | - | -
rxn10473_c0: chlorideion transport out via diffusion | Cl- [extracellular space] -> Cl- [cytosol] | several | - | - | -

Genes: BBIDN127_RS01635, BBIDN127_RS03735, BBIDN127_RS01625, BBIDN127_RS01630, BBIDN127_RS01615, BBIDN127_RS04305, BBIDN127_RS01605, BBIDN127_RS01610, BBIDN127_RS06820, BBIDN127_RS02755, BBIDN127_RS02230, BBIDN127_RS03390, BBIDN127_RS01560, BBIDN127_RS01555, BBIDN127_RS03395, BBIDN127_RS02205, BBIDN127_RS04325, BBIDN127_RS04330